One subsystem of EMBL GEMs Brachyspira alvinipulli ATCC 51933, a genome-scale metabolic model of Brachyspira alvinipulli ATCC 51933: 21 reactions and 14 genes.
The model file names no subsystems; reactions are grouped by the subsystem or pathway that their identifiers have in BiGG, VMH, KEGG or MetaCyc, so a group may be only a fragment of its pathway.

1. Acetylornithine deacetylase, EC 3.5.1.16
   N2-Acetyl-L-ornithine + H2O → Acetate + Ornithine  (cytosol)
   Genes: WP_051436845.1

2. Ornithine carbamoyltransferase, EC 2.1.3.3
   Carbamoyl phosphate + Ornithine ⇌ L-Citrulline + H+ + Phosphate  (cytosol)
   Genes: WP_028331140.1

3. Agmatinase, EC 3.5.3.11
   Agmatine + H2O → Putrescine + Urea  (cytosol)
   Genes: WP_028328772.1

4. Putrescine Transaminase, EC 2.6.1.82
   2-Oxoglutarate + Putrescine → 4-Aminobutanal + L-Glutamate  (cytosol)

5. Aminobutyraldehyde dehydrogenase, EC 1.2.1.3
   4-Aminobutanal + H2O + Nicotinamide adenine dinucleotide → 4-Aminobutanoate + 2 H+ + Nicotinamide adenine dinucleotide - reduced  (cytosol)
   Genes: WP_028328483.1

6. N-acetylglutamate synthase, EC 2.3.1.1
   Acetyl-CoA + L-Glutamate → N-Acetyl-L-glutamate + Coenzyme A + H+  (cytosol)
   Genes: WP_028331046.1 or WP_038375148.1

7. Acetylglutamate kinase, EC 2.7.2.8
   N-Acetyl-L-glutamate + ATP → N-Acetyl-L-glutamyl 5-phosphate + ADP  (cytosol)
   Genes: WP_038375149.1

8. N-acetyl-g-glutamyl-phosphate reductase, EC 1.2.1.38
   N-Acetyl-L-glutamate 5-semialdehyde + Nicotinamide adenine dinucleotide phosphate + Phosphate ⇌ N-Acetyl-L-glutamyl 5-phosphate + H+ + Nicotinamide adenine dinucleotide phosphate - reduced  (cytosol)
   Genes: WP_028329833.1

9. Acetylornithine transaminase, EC 2.6.1.11
   N2-Acetyl-L-ornithine + 2-Oxoglutarate ⇌ N-Acetyl-L-glutamate 5-semialdehyde + L-Glutamate  (cytosol)
   Genes: WP_028329836.1

10. N-acetylornithine deacetylase
   N-Acetyl-L-glutamate 5-semialdehyde + H2O → Acetate + L-Glutamate 5-semialdehyde  (cytosol)
   Genes: WP_051436845.1

11. L-glutamate 5-semialdehyde dehydratase (spontaneous)
   L-Glutamate 5-semialdehyde → 1-Pyrroline-5-carboxylate + H+ + H2O  (cytosol)
   Genes: none (spontaneous)

12. Pyrroline-5-carboxylate reductase, EC 1.5.1.2
   1-Pyrroline-5-carboxylate + 2 H+ + Nicotinamide adenine dinucleotide phosphate - reduced → Nicotinamide adenine dinucleotide phosphate + L-Proline  (cytosol)
   Genes: WP_028331154.1

13. Pyrroline-5-carboxylate reductase(nadh), EC 1.5.99.8
   1-Pyrroline-5-carboxylate + 2 H+ + Nicotinamide adenine dinucleotide - reduced → Nicotinamide adenine dinucleotide + L-Proline  (cytosol)
   Genes: WP_028331154.1

14. Glutamate 5-kinase, EC 2.7.2.11
   ATP + L-Glutamate → ADP + L-Glutamate 5-phosphate  (cytosol)
   Genes: WP_028331152.1

15. Glutamate-5-semialdehyde dehydrogenase, EC 1.2.1.41
   L-Glutamate 5-phosphate + H+ + Nicotinamide adenine dinucleotide phosphate - reduced → L-Glutamate 5-semialdehyde + Nicotinamide adenine dinucleotide phosphate + Phosphate  (cytosol)
   Genes: WP_028329903.1

16. Glutamate 5 semialdehyde dehydrogenase, EC 1.2.1.41
   L-Glutamate 5-phosphate + H+ + Nicotinamide adenine dinucleotide - reduced → L-Glutamate 5-semialdehyde + Nicotinamide adenine dinucleotide + Phosphate  (cytosol)
   Genes: WP_028329903.1

17. 2-keto-4-methylthiobutyrate transamination, EC 2.6.1.5, 2.6.1.57
   L-Glutamate + 2-keto-4-methylthiobutyrate → 2-Oxoglutarate + L-Methionine  (cytosol)

18. 5-methylthioribose kinase, EC 2.7.1.100
   5-Methylthio-D-ribose + ATP → ADP + H+ + 5-Methylthio-5-deoxy-D-ribose 1-phosphate  (cytosol)
   Genes: WP_028328834.1

19. 5-methylthioribose-1-phosphate isomerase, EC 5.3.1.23
   5-Methylthio-5-deoxy-D-ribose 1-phosphate ⇌ 5-Methylthio-5-deoxy-D-ribulose 1-phosphate  (cytosol)
   Genes: WP_028328835.1

20. 5-Methylthio-5-deoxy-D-ribulose 1-phosphate dehydratase, EC 4.2.1.109
   5-Methylthio-5-deoxy-D-ribulose 1-phosphate → H2O + 2,3-diketo-5-methylthio-1-phosphopentane  (cytosol)

21. 2,3-diketo-5-methylthio-1-phosphopentane degradation reaction
   3 H2O + 2 Nicotinamide adenine dinucleotide + 2,3-diketo-5-methylthio-1-phosphopentane → Formate + 4 H+ + 2 Nicotinamide adenine dinucleotide - reduced + Phosphate + 2-keto-4-methylthiobutyrate  (cytosol)

Genes: WP_028328483.1, WP_038375149.1, WP_028331046.1, WP_038375148.1, WP_051436845.1, WP_028329836.1, WP_028328772.1, WP_028329833.1, WP_028329903.1, WP_028331152.1, WP_028328835.1, WP_028328834.1, WP_028331140.1, WP_028331154.1

Subsystem: Arginine and proline metabolism